Pentose phosphate pathway - Terrisporobacter vanillatitrophus
KEGG pathway tvt00030
Organism: Terrisporobacter vanillatitrophus (Prokaryotes > Bacteria > Clostridia > Terrisporobacter)
Genes are placed on KEGG's reference pathway by orthology. The organism may not use every step.
Only part of this genome's gene assignments is listed here.
Class: Metabolism > Carbohydrate metabolism

The pentose phosphate pathway is a process of glucose turnover that produces NADPH as reducing equivalents and pentoses as essential parts of nucleotides. There are two different phases in the pathway. One is irreversible oxidative phase in which glucose-6P is converted to ribulose-5P by oxidative decarboxylation, and NADPH is generated. The other is reversible non-oxidative phase in which phosphorylated sugars are interconverted to generate xylulose-5P, ribulose-5P, and ribose-5P. Phosphoribosyl pyrophosphate (PRPP) formed from ribose-5P is an activated compound used in the biosynthesis of histidine and purine/pyrimidine nucleotides. This pathway map also shows the Entner-Doudoroff pathway where 6-P-gluconate is dehydrated and then cleaved into pyruvate and glyceraldehyde-3P.

Pentose phosphate pathway, non-oxidative phase, fructose-6P => ribose-5P (module M00007, complete in this genome):
1. D-Fructose 6-phosphate + D-Glyceraldehyde 3-phosphate <=> D-Erythrose 4-phosphate + D-Xylulose 5-phosphate (R01067, EC 2.2.1.1). Catalysed by transketolase: aptA_1 (TVTCOM_02520), aptB_1 (TVTCOM_02530), aptB_2 (TVTCOM_38770), aptA_2 (TVTCOM_38780).
2. D-Erythrose 4-phosphate + D-Fructose 6-phosphate <=> Sedoheptulose 7-phosphate + D-Glyceraldehyde 3-phosphate. Sedoheptulose 7-phosphate + D-Glyceraldehyde 3-phosphate <=> D-Erythrose 4-phosphate + D-Fructose 6-phosphate (R08575, EC 2.2.1.2). Catalysed by transaldolase: tal_1 (TVTCOM_13940), tal_2 (TVTCOM_26280), tal_3 (TVTCOM_38760).
3. Sedoheptulose 7-phosphate + D-Glyceraldehyde 3-phosphate <=> D-Ribose 5-phosphate + D-Xylulose 5-phosphate (R01641, EC 2.2.1.1). Catalysed by transketolase: aptA_1, aptB_1, aptB_2, aptA_2.
4. D-Xylulose 5-phosphate <=> D-Ribulose 5-phosphate. D-Ribulose 5-phosphate <=> D-Xylulose 5-phosphate (R01529, EC 5.1.3.1). Catalysed by ribulose-phosphate 3-epimerase: rpe (TVTCOM_29020).
5. D-Ribulose 5-phosphate <=> D-Ribose 5-phosphate. D-Ribose 5-phosphate <=> D-Ribulose 5-phosphate (R01056, EC 5.3.1.6). Catalysed by ribose 5-phosphate isomerase B: ywlF (TVTCOM_02360).

Pentose phosphate pathway (Pentose phosphate cycle) (module M00004, partly present):
1. beta-D-Glucose 6-phosphate => D-Glucono-1,5-lactone 6-phosphate. Reaction R02736 or R10907.
2. D-Glucono-1,5-lactone 6-phosphate => 6-Phospho-D-gluconate. Reaction R02035.
3. 6-Phospho-D-gluconate => D-Ribulose 5-phosphate. Reaction R01528 or R10221.
4. D-Ribulose 5-phosphate <=> D-Xylulose 5-phosphate. Reaction R01529 (rpe), as in step 4 of module M00007.
5. From the product of step 3: D-Ribulose 5-phosphate <=> D-Ribose 5-phosphate. Reaction R01056 (ywlF), as in step 5 of module M00007.
6. D-Ribose 5-phosphate + D-Xylulose 5-phosphate <=> Sedoheptulose 7-phosphate + D-Glyceraldehyde 3-phosphate. Reaction R01641 (aptA_1, aptB_1, aptB_2, aptA_2), as in step 3 of module M00007.
7. Sedoheptulose 7-phosphate + D-Glyceraldehyde 3-phosphate <=> D-Erythrose 4-phosphate + D-Fructose 6-phosphate. Reaction R08575 (tal_1, tal_2, tal_3), as in step 2 of module M00007.
8. D-Erythrose 4-phosphate + D-Xylulose 5-phosphate <=> D-Fructose 6-phosphate + D-Glyceraldehyde 3-phosphate. Reaction R01067 (aptA_1, aptB_1, aptB_2, aptA_2), as in step 1 of module M00007.
9. D-Fructose 6-phosphate <=> alpha-D-Glucose 6-phosphate. alpha-D-Glucose 6-phosphate <=> D-Fructose 6-phosphate (R13199, EC 5.3.1.9). Catalysed by glucose-6-phosphate isomerase: pgi (TVTCOM_03690).
10. alpha-D-Glucose 6-phosphate <=> beta-D-Glucose 6-phosphate (R02739, EC 5.3.1.9). Catalysed by glucose-6-phosphate isomerase: pgi.

Formaldehyde assimilation, ribulose monophosphate pathway (module M00345, partly present):
1. D-Ribulose 5-phosphate + Formaldehyde <=> D-arabino-Hex-3-ulose 6-phosphate. Reaction R05338.
2. D-arabino-Hex-3-ulose 6-phosphate <=> D-Fructose 6-phosphate. Reaction R05339.
3. D-Fructose 6-phosphate => D-Fructose 1,6-bisphosphate. ATP + D-Fructose 6-phosphate <=> ADP + D-Fructose 1,6-bisphosphate (R00756, EC 2.7.1.11). Catalysed by 6-phosphofructokinase 1: pfkA (TVTCOM_03140).
4. D-Fructose 1,6-bisphosphate <=> D-Glyceraldehyde 3-phosphate. D-Fructose 1,6-bisphosphate <=> Glycerone phosphate + D-Glyceraldehyde 3-phosphate (R01068, EC 4.1.2.13). Catalysed by fructose-bisphosphate aldolase, class II: ydjI (TVTCOM_06370), fba (TVTCOM_36850).

Further reactions:
2-Dehydro-3-deoxy-6-phospho-D-gluconate <=> D-Glyceraldehyde 3-phosphate + Pyruvate (R05605, EC 4.1.2.14). Catalysed by 2-dehydro-3-deoxyphosphogluconate aldolase / (4S)-4-hydroxy-2-oxoglutarate aldolase: kdgA (TVTCOM_09960).
D-Ribose 5-phosphate <=> 5-Phospho-alpha-D-ribose 1-diphosphate. ATP + D-Ribose 5-phosphate <=> AMP + 5-Phospho-alpha-D-ribose 1-diphosphate (R01049, EC 2.7.6.1). Catalysed by ribose-phosphate pyrophosphokinase: prs (TVTCOM_02070).
2-Dehydro-3-deoxy-D-gluconate => 2-Dehydro-3-deoxy-6-phospho-D-gluconate. ATP + 2-Dehydro-3-deoxy-D-gluconate <=> ADP + 2-Dehydro-3-deoxy-6-phospho-D-gluconate (R01541, EC 2.7.1.45). Catalysed by 2-dehydro-3-deoxygluconokinase: kdgK (TVTCOM_09970).
D-Fructose 1,6-bisphosphate => D-Fructose 6-phosphate. D-Fructose 1,6-bisphosphate + H2O <=> D-Fructose 6-phosphate + Orthophosphate (R00762, EC 3.1.3.11). Catalysed by fructose-1,6-bisphosphatase II: glpX (TVTCOM_02270); fructose-1,6-bisphosphatase III: fbp (TVTCOM_10970).
alpha-D-Glucose 6-phosphate <=> beta-D-Fructose 6-phosphate (R02740, EC 5.3.1.9). Catalysed by glucose-6-phosphate isomerase: pgi.
D-Ribose <=> D-Ribose 5-phosphate. ATP + D-Ribose <=> ADP + D-Ribose 5-phosphate (R01051, EC 2.7.1.15). Catalysed by ribokinase: rbsK_2 (TVTCOM_30270).
alpha-D-Ribose 1-phosphate <=> D-Ribose 5-phosphate (R01057, EC 5.4.2.2, 5.4.2.7). Catalysed by phosphoglucomutase: pgcA (TVTCOM_24570); phosphopentomutase: deoB (TVTCOM_28470).
2-Deoxy-D-ribose 1-phosphate <=> 2-Deoxy-D-ribose 5-phosphate (R02749, EC 5.4.2.7). Catalysed by phosphopentomutase: deoB.
2-Deoxy-D-ribose 5-phosphate <=> D-Glyceraldehyde 3-phosphate. 2-Deoxy-D-ribose 5-phosphate <=> D-Glyceraldehyde 3-phosphate + Acetaldehyde (R01066, EC 4.1.2.4). Catalysed by deoxyribose-phosphate aldolase: deoC (TVTCOM_10910).
Deoxyribose <=> 2-Deoxy-D-ribose 5-phosphate. 2-Deoxy-D-ribose 5-phosphate + ADP <=> Deoxyribose + ATP (R02750, EC 2.7.1.15). Catalysed by ribokinase: rbsK_2.

Modules complete in this genome:
PRPP biosynthesis, ribose-5P => PRPP (M00005)
Pentose phosphate pathway, non-oxidative phase, fructose-6P => ribose-5P (M00007)
